Cysteine and methionine metabolism in Tsukamurella sputi
Subsystem of 2591848.3 (emmamglass/ProbioticsAndWomensHealth), a genome-scale metabolic model of Tsukamurella sputi. It holds 29 reactions and 39 genes.
The model file names no subsystems; reactions are grouped by the subsystem or pathway that their identifiers have in BiGG, VMH, KEGG or MetaCyc, so a group may be only a fragment of its pathway.
The model names genes by KEGG entries, such as tsm:ASU32_01770. These are probably homologs, not this organism's own genes.

1. L-Serine hydro-lyase (deaminating), EC 4.3.1.17
   L-Serine <-> Dehydroalanine + H2O  (cytosol)
   Genes: tsm:ASU32_01770

2. 3-Mercaptopyruvate:cyanide sulfurtransferase, EC 2.8.1.2
   Mercaptopyruvate + Sulfite <-> Pyruvate + H2S2O3  (cytosol)
   Genes: tsm:ASU32_17370 or rop:ROP_30000 or tsm:ASU32_17890 or tsm:ASU32_20225

3. L-Cystine L-Cysteine-Lyase (Deaminating), EC 4.4.1.1, 4.4.1.8
   L-Cystine + H2O <-> Thiocysteine + NH3 + Pyruvate  (cytosol)
   Genes: fno:Fnod_0217

4. O3-Acetyl-L-serine acetate-lyase (adding hydrogen sulfide), EC 2.5.1.47, 2.5.1.48
   H2S2O3 + O-Acetyl-L-serine <-> S-sulfocysteine + Acetate + H+  (cytosol)
   Genes: hbe:BEI_1295

5. Homoserine O-Succinyltransferase, EC 2.3.1.46
   Succinyl-CoA + L-Homoserine -> CoA + O-Succinyl-L-homoserine  (cytosol)
   Genes: tsm:ASU32_08000 or tsm:ASU32_20235 or tsm:ASU32_18325

6. METBALT-RXN, EC 2.5.1.48, 4.3.1.-
   O-Succinyl-L-homoserine + H2O -> NH3 + Succinate + H+ + 2-Oxobutyrate  (cytosol)
   Genes: tsm:ASU32_05750

7. O-Succinylhomoserine (Thiol)-Lyase, EC 2.5.1.48, 4.2.99.9
   L-Cysteine + O-Succinyl-L-homoserine -> (2R)-2-azaniumyl-4-{[(2R)-2-azaniumyl-2-carboxylatoethyl]sulfanyl}butanoate + Succinate + H+  (cytosol)
   Genes: tsm:ASU32_05750

8. Beta-cystathionase, EC 4.4.1.8
   H2O + (2R)-2-azaniumyl-4-{[(2R)-2-azaniumyl-2-carboxylatoethyl]sulfanyl}butanoate -> NH3 + Pyruvate + Homocysteine  (cytosol)
   Genes: fno:Fnod_0217

9. 5-Methyltetrahydropteroyltriglutamate---Homocysteine S-Methyltransferase, EC 2.1.1.14
   Homocysteine + 5-Methyltetrahydropteroyltri-L-glutamate -> L-Methionine + Tetrahydropteroyltri-L-glutamate  (cytosol)
   Genes: gry:D7I44_01340 or mxe:MYXE_14490

10. 5-Methyltetrahydrofolate:L-homocysteine S-methyltransferase, EC 2.1.1.13
   5-Methyltetrahydrofolate + Homocysteine <-> L-Methionine + Tetrahydrofolate  (cytosol)
   Genes: tsm:ASU32_11695 or daa:AKL17_2636

11. Methionine Adenosyltransferase, EC 2.5.1.6
   H2O + ATP + L-Methionine -> Phosphate + PPi + S-Adenosyl-L-methionine + H+  (cytosol)
   Genes: tsm:ASU32_14245

12. DNA (cytosine-5-)-methyltransferase, EC 2.1.1.37
   DNA cytosine + S-Adenosyl-L-methionine <-> DNA 5-methylcytosine + S-Adenosyl-homocysteine + H+  (cytosol)
   Genes: xce:Xcel_0568 or gob:Gobs_0756 or rtn:A6122_0243 or ank:AnaeK_3948 or cfc:CFLV_09525

13. ADENOSYLHOMOCYSTEINASE-RXN, EC 3.3.1.1
   H2O + S-Adenosyl-homocysteine <-> Homocysteine + Adenosine  (cytosol)
   Genes: osp:Odosp_1429 or tsm:ASU32_06720

14. S-Adenosyl-L-homocysteine homocysteinylribohydrolase, EC 3.2.2.9
   H2O + S-Adenosyl-homocysteine <-> S-Ribosylhomocysteine + Adenine  (cytosol)
   Genes: bagr:BA6348_10110

15. S-Methyl-5'-Thioadenosine:Phosphate S-Methyl-5-Thio-Alpha-D-Ribosyl-Transferase, EC 2.4.2.28
   methylthioribose-1-phosphate + Adenine -> Phosphate + 5-Methylthioadenosine  (cytosol)
   Genes: tmr:Tmar_1098 or tsm:ASU32_02425 or thef:E1B22_09150

16. Putrescine Aminopropyltransferase, EC 2.5.1.16
   Putrescine + S-Adenosylmethioninamine <-> 5-Methylthioadenosine + Spermidine + H+  (cytosol)
   Genes: odi:ODI_R0484 or ifl:C1H71_08470

17. S-Adenosylmethioninamine:Spermidine 3-Aminopropyltransferase, EC 2.5.1.16, 2.5.1.22
   Spermine + H+ + 5-Methylthioadenosine <-> Spermidine + S-Adenosylmethioninamine  (cytosol)
   Genes: odi:ODI_R0484 or ifl:C1H71_08470

18. 5'-methylthioadenosine nucleosidase, EC 3.2.2.16, 3.2.2.9
   H2O + 5-Methylthioadenosine <-> 5-Methylthio-D-ribose + Adenine  (cytosol)
   Genes: bagr:BA6348_10110

19. L-methionine:oxidized-thioredoxin S-oxidoreductase, EC 1.8.4.13, 1.8.4.14
   H2O + L-Methionine + trdox <-> L-Methionine S-oxide + trdrd  (cytosol)
   Genes: tsm:ASU32_01580

20. Acetyl-CoA:L-homoserine O-acetyltransferase, EC 2.3.1.31
   Acetyl-CoA + L-Homoserine -> CoA + O-Acetyl-L-homoserine  (cytosol)
   Genes: tsm:ASU32_08000 or tsm:ASU32_20235 or tsm:ASU32_18325

21. O-Acetyl-L-Homoserine Succinate-Lyase (Adding Cysteine), EC 2.5.1.48
   O-Acetyl-L-homoserine + L-Cysteine -> Acetate + H+ + Cystathionine  (cytosol)
   Genes: tsm:ASU32_05750

22. O-Acetyl-L-Homoserine:Hydrogen Sulfide S-(3-Amino-3-Carboxypropyl)Transferase, EC 2.5.1.49, 4.2.99.10
   H2S + O-Acetyl-L-homoserine -> Acetate + Homocysteine  (cytosol)
   Genes: tsm:ASU32_19650 or mgy:MGMSRv2__0393

23. Serine Acetyltransferase, EC 2.3.1.30
   Acetyl-CoA + L-Serine <-> CoA + O-Acetyl-L-serine  (cytosol)
   Genes: mem:Memar_0453

24. Cysteine Synthase, EC 2.5.1.47, 2.5.1.65
   H2S + O-Acetyl-L-serine -> Acetate + L-Cysteine  (cytosol)
   Genes: nfa:PNF1_580 or tsm:ASU32_03590 or pfla:Pflav_073950 or srt:Srot_2440

25. L-Cysteine Hydrogen-Sulfide-Lyase (Deaminating; Pyruvate-Forming), EC 4.1.99.1, 4.4.1.1, 4.4.1.28
   H2O + L-Cysteine -> NH3 + Pyruvate + H+ + H2S  (cytosol)
   Genes: fno:Fnod_0217

26. CGT, EC 2.6.1.1, 2.6.1.3
   L-Glutamate + Mercaptopyruvate <-> 2-Oxoglutarate + L-Cysteine  (cytosol)
   Genes: mch:Mchl_2805

27. L-Cysteate:2-oxoglutarate aminotransferase, EC 2.6.1.1
   2-Oxoglutarate + L-Cysteate <-> 3-Sulfopyruvate + L-Glutamate  (cytosol)
   Genes: mch:Mchl_2805

28. 3-Sulfino-L-Alanine:2-Oxoglutarate Aminotransferase, EC 2.6.1.1
   2-Oxoglutarate + 3-Sulfinoalanine <-> 3-Sulfinopyruvate + L-Glutamate  (cytosol)
   Genes: mch:Mchl_2805

29. Cysteine Dioxygenase, EC 1.13.11.20
   O2 + L-Cysteine <-> H+ + 3-Sulfinoalanine  (cytosol)
   Genes: pof:GS400_07530

Genes: odi:ODI_R0484, ifl:C1H71_08470, gry:D7I44_01340, mxe:MYXE_14490, nfa:PNF1_580, tsm:ASU32_03590, pfla:Pflav_073950, srt:Srot_2440, tsm:ASU32_01770, xce:Xcel_0568, gob:Gobs_0756, rtn:A6122_0243, ank:AnaeK_3948, cfc:CFLV_09525, tsm:ASU32_05750, tsm:ASU32_17370, rop:ROP_30000, tsm:ASU32_17890, tsm:ASU32_20225, tsm:ASU32_11695, daa:AKL17_2636, tmr:Tmar_1098, tsm:ASU32_02425, thef:E1B22_09150, fno:Fnod_0217, hbe:BEI_1295, tsm:ASU32_08000, tsm:ASU32_20235, tsm:ASU32_18325, mch:Mchl_2805, osp:Odosp_1429, tsm:ASU32_06720, tsm:ASU32_14245, mem:Memar_0453, tsm:ASU32_01580, bagr:BA6348_10110, tsm:ASU32_19650, mgy:MGMSRv2__0393, pof:GS400_07530